Organism: Rattus norvegicus

Ligands in cell-cell communication lists:
- Clec2d2 (C-type lectin domain family 2 member D2): listed by ConnectomeDB2025; inferred from the human pair; PMID 12858173

Receptor: Klrb1c